A KEGG organism pathway
Organism: Parvibaculum lavamentivorans (Prokaryotes > Bacteria > Alphaproteobacteria > Parvibaculum)
Genes are placed on KEGG's reference pathway by orthology. The organism may not use every step.

Interactions and regulation (reference wiring, genes placed by orthology):
Key: -> activation, -| inhibition, => induced expression, =| repressed expression, --- binding, -+- dissociation, ..> indirect effect, -/- lost interaction, ... state change.
Orthophosphate is linked to Plav_0393 [phoR] (relation type not given)
Plav_0393 [phoR] -> Plav_0399 [phoB] (phosphorylation)
Potassium cation is linked to Plav_2268 [envZ] (relation type not given)
Plav_2268 [envZ] -> Plav_2269 [ompR] (phosphorylation)
Plav_1017 [kdpE] => Plav_1014 [kdpA]; Plav_1013 [kdpB]; Plav_1015 [kdpC]
Plav_3602 [glnD] -> Plav_3243 [glnB]
Plav_3243 [glnB] -> Plav_3130 [glnL]
Plav_3130 [glnL] -> Plav_3129 [glnG] (phosphorylation)
Plav_3129 [glnG] => Plav_0955 [glnA] group (Plav_0955 [glnA], Plav_1297 [glnA], Plav_1637 [glnA], Plav_2717 [glnA], Plav_2794 [glnA], Plav_3244 [glnA])
Nitrogen is linked to Plav_3130 [glnL] and Plav_3128 [ntrY] (relation type not given)
Plav_3128 [ntrY] -> Plav_3127 [ntrX] (phosphorylation)
Plav_0112 [chvG] -> Plav_0111 [chvI] (phosphorylation)
Plav_2814 [divK] -> Plav_0956 [pleC]/Plav_1062 [pleC]
Plav_2814 [divK] -| Plav_2576 [cckA] (indirect effect)
Plav_2576 [cckA] -> Plav_2173 [chpT] (phosphorylation)
Plav_2173 [chpT] -| Plav_1998 [cpdR] (phosphorylation)
Plav_2173 [chpT] -> Plav_2174 [ctrA] (phosphorylation)
Plav_0956 [pleC]/Plav_1062 [pleC] -> Plav_2815 [pleD] (phosphorylation)
Plav_2815 [pleD] is linked to 3',5'-Cyclic diGMP (relation type not given)
Oxygen is linked to Plav_2042 [fixL] (relation type not given)
Plav_2042 [fixL] -> Plav_2041 [fixJ] (phosphorylation)
Plav_2041 [fixJ] => Plav_2039 [fixK]
Plav_0017 [regB] -> Plav_0018 [regA] (phosphorylation)
Plav_0018 [regA] => Plav_0250 [CYC]/Plav_2511 [CYC]; Plav_2242 [UQCRFS1]; Plav_2243 [CYTB]; Plav_2244 [CYC1]; Plav_1532 [ccoN]; Plav_1531 [ccoO]; Plav_1530 [ccoQ]; Plav_1529 [ccoP]; Plav_0596 [cydA]; Plav_0595 [cydB]

Genes:
Plav_0393: multi-sensor signal transduction histidine kinase [K07636; EC 2.7.13.3]
Plav_0399: two component transcriptional regulator, winged helix family [K07657]
Plav_0979: Alkaline phosphatase [K01113; EC 3.1.3.1]
[EC:3.1.3.1]
Plav_3044: Alkaline phosphatase [K01113; EC 3.1.3.1]
Plav_0047: ABC-type phosphate transport system periplasmic component-like protein [K02040]
Plav_0394: phosphate ABC transporter, periplasmic binding protein [K02040]
Plav_2268: integral membrane sensor signal transduction histidine kinase [K07638; EC 2.7.13.3]
Plav_2269: two component transcriptional regulator, winged helix family [K07659]
Plav_0943: protease Do [K04771; EC 3.4.21.107]
Plav_2461: protease Do [K04771; EC 3.4.21.107]
Plav_0354: efflux transporter, RND family, MFP subunit [K07798]
Plav_0355: heavy metal efflux pump, CzcA family [K07787]
Plav_2551: putative flagellin protein, C-terminus [K02406]
Plav_2552: conserved hypothetical protein [K02406]
Plav_2887: MotA/TolQ/ExbB proton channel [K02556]
Plav_1017: two component transcriptional regulator, winged helix family [K07667]
Plav_1014: potassium-transporting ATPase, [K01546]
Plav_1013: K+-transporting ATPase, [K01547; EC 7.2.2.6]
Plav_1015: Potassium-transporting ATPase [K01548]
Plav_2927: cytochrome oxidase assembly [K02259; EC 1.17.99.9]
Plav_0003: chromosomal replication initiator protein DnaA [K02313]
Plav_0064: response regulator receiver protein [K07671]
Plav_0112: integral membrane sensor signal transduction histidine kinase [K14980; EC 2.7.13.3]
Plav_0111: two component transcriptional regulator, winged helix family [K14981]
Plav_1428: Citryl-CoA lyase [K01644; EC 4.1.3.34]
Plav_2682: Citrate (pro-3S)-lyase [K01644; EC 4.1.3.34]
Plav_3282: fatty acid desaturase [K10255; EC 1.14.19.23, 1.14.19.45]
Plav_0077: Flp/Fap pilin component [K02651]
Plav_0230: Flp/Fap pilin component [K02651]
Plav_1734: Flp/Fap pilin component [K02651]
Plav_0069: SAF domain protein [K02279]
Plav_0232: SAF domain protein [K02279]
Plav_0070: type II and III secretion system protein [K02280]
Plav_0233: type II and III secretion system protein [K02280]
Plav_0071: response regulator receiver protein [K02282]
Plav_0235: response regulator receiver protein [K02282]
Plav_0072: type II secretion system protein E [K02283; EC 7.4.2.8]
Plav_0236: type II secretion system protein E [K02283; EC 7.4.2.8]
Plav_0073: type II secretion system protein [K12510]
Plav_0237: type II secretion system protein [K12510]
Plav_0074: type II secretion system protein [K12511]
Plav_0238: type II secretion system protein [K12511]
Plav_0075: Tetratricopeptide TPR_2 repeat protein [K27079]
Plav_0066: conserved hypothetical protein [K27080]
Plav_3602: metal dependent phosphohydrolase [K00990; EC 2.7.7.59]
Plav_3243: nitrogen regulatory protein P-II [K04751]
Plav_3130: signal transduction histidine kinase, nitrogen specific, NtrB [K07708; EC 2.7.13.3]
Plav_3129: nitrogen metabolism transcriptional regulator, NtrC, Fis Family [K07712]
Plav_0955: glutamine synthetase catalytic region [K01915; EC 6.3.1.2]
Plav_1297: Glutamate--putrescine ligase [K01915; EC 6.3.1.2]
Plav_1637: glutamine synthetase catalytic region [K01915; EC 6.3.1.2]
Plav_2717: glutamine synthetase catalytic region [K01915; EC 6.3.1.2]
Plav_2794: Glutamate--ammonia ligase [K01915; EC 6.3.1.2]
Plav_3244: glutamine synthetase, type I [K01915; EC 6.3.1.2]
Plav_3128: multi-sensor signal transduction histidine kinase [K13598; EC 2.7.13.3]
Plav_3127: two component, sigma54 specific, transcriptional regulator, Fis family [K13599]
Plav_0090: acetyl-CoA acetyltransferase [K00626; EC 2.3.1.9]
Plav_0359: acetyl-CoA acetyltransferase [K00626; EC 2.3.1.9]
Plav_0464: acetyl-CoA acetyltransferase [K00626; EC 2.3.1.9]
Plav_1573: acetyl-CoA acetyltransferase [K00626; EC 2.3.1.9]
Plav_1757: acetyl-CoA acetyltransferase [K00626; EC 2.3.1.9]
Plav_2783: acetyl-CoA acetyltransferase [K00626; EC 2.3.1.9]
Plav_3070: thiolase family protein [K00626; EC 2.3.1.9]
Plav_3240: acetyl-CoA acetyltransferase [K00626; EC 2.3.1.9]
Plav_0192: RNA polymerase, sigma 54 subunit, RpoN [K03092]
Plav_2212: response regulator receiver protein [K03413]
Plav_2686: response regulator receiver protein [K03413]
Plav_3298: response regulator receiver protein [K03413]
Plav_0956: PAS/PAC sensor signal transduction histidine kinase [K07716; EC 2.7.13.3]
Plav_1062: integral membrane sensor signal transduction histidine kinase [K07716; EC 2.7.13.3]
Plav_2815: response regulator receiver modulated diguanylate cyclase [K02488; EC 2.7.7.65]
Plav_2814: response regulator receiver protein [K11443]
Plav_2576: multi-sensor hybrid histidine kinase [K13587; EC 2.7.13.3]
Plav_2173: conserved hypothetical protein [K13588]
Plav_2174: two component transcriptional regulator, winged helix family [K13584]
Plav_1998: response regulator receiver protein [K13589]
Plav_2129: transcriptional regulator, TetR family [K10913]
Plav_0459: TRAP dicarboxylate transporter-DctP subunit [K11688]
Plav_1164: TRAP dicarboxylate transporter-DctP subunit [K11688]
Plav_2882: TRAP dicarboxylate transporter-DctP subunit [K11688]
Plav_1162: Tripartite ATP-independent periplasmic transporter DctQ component [K11689]
Plav_2881: Tripartite ATP-independent periplasmic transporter DctQ component [K11689]
Plav_1163: TRAP C4-dicarboxylate transport system permease DctM subunit [K11690]
Plav_2880: TRAP dicarboxylate transporter, DctM subunit [K11690]
Plav_2042: PAS/PAC sensor signal transduction histidine kinase [K14986; EC 2.7.13.3]
Plav_2041: response regulator receiver protein [K14987]
Plav_2039: putative transcriptional regulator, Crp/Fnr family [K15861]
Plav_2180: two component, sigma54 specific, transcriptional regulator, Fis family [K10943]
Plav_0229: cyclic nucleotide-binding protein [K10914]
Plav_0827: putative transcriptional regulator, Crp/Fnr family [K10914]
Plav_2608: putative transcriptional regulator, Crp/Fnr family [K10914]
Plav_0017: integral membrane sensor signal transduction histidine kinase [K15011; EC 2.7.13.3]
Plav_0018: two component transcriptional regulator, Fis family [K15012]
Plav_2242: ubiquinol-cytochrome c reductase, iron-sulfur subunit [K00411; EC 7.1.1.8]
Plav_2243: Cytochrome b/b6 domain [K00412]
Plav_2244: cytochrome c1 [K00413]
Plav_0250: cytochrome c class I [K08738]
Plav_2511: cytochrome c class I [K08738]
Plav_1532: cytochrome c oxidase, cbb3-type, subunit I [K00404; EC 7.1.1.9]
Plav_1531: cytochrome c oxidase, cbb3-type, subunit II [K00405]
Plav_1530: Cbb3-type cytochrome oxidase component [K00407]
Plav_1529: cytochrome c oxidase, cbb3-type, subunit III [K00406]
Plav_0596: cytochrome bd ubiquinol oxidase subunit I [K00425; EC 7.1.1.7]
Plav_0595: cytochrome d ubiquinol oxidase, subunit II [K00426; EC 7.1.1.7]
Plav_3004: type I secretion outer membrane protein, TolC family [K12340]
Plav_1118: hypothetical protein [K19620]
Plav_1903: polysaccharide export protein [K01991]
Plav_3000: polysaccharide export protein [K01991]

The pathway described above: Two-component system - Parvibaculum lavamentivorans
KEGG pathway pla02020
Class: Environmental Information Processing > Signal transduction

Two-component signal transduction systems enable bacteria to sense, respond, and adapt to changes in their environment or in their intracellular state. Each two-component system consists of a sensor protein-histidine kinase (HK) and a response regulator (RR). In the prototypical two-component pathway, the sensor HK phosphorylates its own conserved His residue in response to a signal(s) in the environment. Subsequently, the phosphoryl group of HK is transferred onto a specific Asp residue on the RR. The activated RR can then effect changes in cellular physiology, often by regulating gene expression. Two-component pathways thus often enable cells to sense and respond to stimuli by inducing changes in transcription.
